# Chromatin organisation > nucleosome remodeling > SWI/SNF chromatin remodeling complexes > plant-specific components > component G2481-1

Organism: Allium sativum
Source: MapMan bin assignment (PLAZA 5.0)

Genes assigned to this bin (2):
- Asa1G02637
- Asa7G00671

Identifier: 12.4.1.3.2
Parent bin: Chromatin organisation > nucleosome remodeling > SWI/SNF chromatin remodeling complexes > plant-specific components
